EMBL GEMs Kribbia dieselivorans NBRC 106261: Pentose phosphate pathway
Organism: Kribbia dieselivorans NBRC 106261
10 reactions and 8 genes.
The model file names no subsystems; reactions are grouped by the subsystem or pathway that their identifiers have in BiGG, VMH, KEGG or MetaCyc, so a group may be only a fragment of its pathway.

reaction | equation | compartment | EC | gene rule | PMID
Glucose 6-phosphate dehydrogenase | D-Glucose 6-phosphate + NADP+ <=> 6-phospho-D-glucono-1,5-lactone + H+ + NADPH | cytosol | 1.1.1.49 | WP_068398036.1 | -
6-phosphogluconolactonase | 6-phospho-D-glucono-1,5-lactone + H2O => 6-Phospho-D-gluconate + H+ | cytosol | 3.1.1.31 | WP_068398124.1 | -
Phosphogluconate dehydrogenase | 6-Phospho-D-gluconate + NADP+ => CO2 + NADPH + D-Ribulose 5-phosphate | cytosol | 1.1.1.44 | WP_068400055.1 | -
Ribulose 5-phosphate 3-epimerase | D-Ribulose 5-phosphate <=> D-Xylulose 5-phosphate | cytosol | 5.1.3.1 | WP_068401009.1 | -
Transketolase | Alpha-D-Ribose 5-phosphate + D-Xylulose 5-phosphate <=> Glyceraldehyde 3-phosphate + Sedoheptulose 7-phosphate | cytosol | 2.2.1.1 | WP_068398032.1 | -
Transaldolase | Glyceraldehyde 3-phosphate + Sedoheptulose 7-phosphate <=> D-Erythrose 4-phosphate + D-Fructose 6-phosphate | cytosol | 2.2.1.2 | WP_068398034.1 | -
Sedoheptulose 1,7-bisphosphate D-glyceraldehyde-3-phosphate-lyase | Sedoheptulose 1,7-bisphosphate <=> Dihydroxyacetone phosphate + D-Erythrose 4-phosphate | cytosol | 4.1.2.13 | - | -
Transketolase | D-Erythrose 4-phosphate + D-Xylulose 5-phosphate <=> D-Fructose 6-phosphate + Glyceraldehyde 3-phosphate | cytosol | 2.2.1.1 | WP_068398032.1 | -
Phosphofructokinase (s7p) | ATP + Sedoheptulose 7-phosphate => ADP + H+ + Sedoheptulose 1,7-bisphosphate | cytosol | 2.7.1.11 | WP_068400247.1 | -
Ribose-5-phosphate isomerase | Alpha-D-Ribose 5-phosphate <=> D-Ribulose 5-phosphate | cytosol | 5.3.1.6 | WP_068402924.1 | -

Genes: WP_068398036.1, WP_068400055.1, WP_068400247.1, WP_068398124.1, WP_068401009.1, WP_068402924.1, WP_068398034.1, WP_068398032.1